One subsystem of Path2Models BMID000000140329, a genome-scale metabolic model of Listeria welshimeri serovar 6b (strain ATCC 35897 / DSM 20650 / SLCC5334): 2 reactions and 5 genes.
The model assigns no subsystems; reactions are grouped by the KEGG pathway of their KEGG reaction, so a group may be only a fragment of its pathway. Arrows are two-way because the pipeline did not curate directions.

reaction | equation | compartment | EC | gene rule | PMID
(R)-Pantoate:beta-alanine ligase (AMP-forming) | H(+) + diphosphate(3-) + AMP + (R)-pantothenate <=> beta-alanine zwitterion + ATP + (R)-pantoate | intracellular | 6.3.2.1 | lwe1920 or MetaCyc_GI5X_1970_MONOMER | -
L-aspartate 1-carboxy-lyase (beta-alanine-forming) | H(+) + L-aspartate(1-) <=> CO(2) + beta-alanine zwitterion | intracellular | 4.1.1.11, 4.1.1.15 | lwe2381 or lwe1919 or MetaCyc_GI5X_1969_MONOMER | -

Genes: lwe1920, MetaCyc_GI5X_1970_MONOMER, lwe2381, lwe1919, MetaCyc_GI5X_1969_MONOMER

Subsystem: beta-Alanine metabolism